# Ascorbate and aldarate metabolism - Brevibacillus ruminantium
KEGG pathway brum00053
Organism: Brevibacillus ruminantium (Prokaryotes > Bacteria > Bacilli > Brevibacillus)
Derived from the reference map by orthology, which does not show that the pathway is active here.
Class: Metabolism > Carbohydrate metabolism

Reactions
* UDP-glucose => UDP-glucuronate. UDP-glucose + H2O + 2 NAD+ <=> UDP-glucuronate + 2 NADH + 2 H+ (R00286, EC 1.1.1.22). Catalysed by UDPglucose 6-dehydrogenase: NDK47_14850.
* D-Glucuronolactone <=> D-Glucarate. D-Glucuronolactone + NAD+ + 2 H2O <=> D-Glucarate + NADH + H+ (R02957, EC 1.2.1.3). Catalysed by aldehyde dehydrogenase (NAD+): NDK47_04530.
* 2,5-Dioxopentanoate <=> 2-Oxoglutarate. 2,5-Dioxopentanoate + NADP+ + H2O <=> 2-Oxoglutarate + NADPH + H+ (R00264, EC 1.2.1.3). Catalysed by aldehyde dehydrogenase (NAD+): NDK47_04530.
* 2-Dehydro-3-deoxy-D-xylonate <=> 2,5-Dioxopentanoate. 2-Dehydro-3-deoxy-D-xylonate <=> 2,5-Dioxopentanoate + H2O (R09186, EC 4.2.1.141). Catalysed by 2-dehydro-3-deoxy-D-arabinonate dehydratase: NDK47_08910.
